Valine, leucine, and isoleucine metabolism in Escherichia sp 3 2 53FAA
Subsystem of AGORA2 Escherichia sp 3 2 53FAA, a genome-scale metabolic model of Escherichia sp 3 2 53FAA, version 2.01. It holds 27 reactions and 35 genes.

reaction | equation | compartment | EC | gene rule | PMID
(S)-2-methylbutanoyl-CoA:oxygen 2,3-oxidoreductase | 2 2-methylbutanoyl-CoA(4-) + O2 => 2 2-methylcrotonoyl-CoA(4-) + 2 H2O | cytosol | 1.3.8.1 | 469598.5.peg.3237 or 469598.5.peg.723 | -
acyl-CoA dehydrogenase (Isobutiryl-CoA) | 2 isobutyryl-CoA(4-) + O2 => 2 2-Methylprop-2-enoyl-CoA + 2 H2O | cytosol | 1.3.8.1 | 469598.5.peg.3237 or 469598.5.peg.723 | -
dihydroxy-acid dehydratase (2,3-dihydroxy-3-methylbutanoate) | (R)-2,3-Dihydroxy-3-methylbutanoate => 3-methyl-2-oxobutanoate + H2O | cytosol | 4.2.1.9 | 469598.5.3627.peg or 469598.5.4727.peg | -
3-methyl-2-oxobutanoate synthase | 3-Carboxy-3-hydroxy-4-methylpentanoate + CoA + H+ <=> 3-methyl-2-oxobutanoate + Acetyl-CoA + H2O | cytosol | 2.3.3.13, 4.1.3.12 | 469598.5.3861.peg | -
Valine Transaminase | 2-Oxoglutarate + L-valine <=> 3-methyl-2-oxobutanoate + L-glutamate | cytosol | 2.6.1.42, 2.6.1.6 | 469598.5.4726_18.peg | -
Valine-pyruvate aminotransferase, reversible | Pyruvate + L-valine <=> 3-methyl-2-oxobutanoate + L-alanine | cytosol | 2.6.1.66 | 469598.5.4379.peg | -
Isoleucine Transaminase | 2-Oxoglutarate + L-isoleucine <=> 3-methyl-2-oxopentanoate + L-glutamate | cytosol | 2.6.1.42 | 469598.5.4726_18.peg | -
Leucine Transaminase | 2-Oxoglutarate + L-leucine <=> 4-methyl-2-oxopentanoate + L-glutamate | cytosol | 2.6.1.42, 2.6.1.6, 2.6.1.67 | 469598.5.4726_18.peg | -
3 hydroxyisobutyrate dehydrogenase | 3-hydroxy-2-methylpropanoate + NAD+ => 2-methyl-3-oxopropanoate + H+ + NADH | cytosol | 1.1.1.31 | 469598.5.peg.2936 or 469598.5.peg.4824 | -
(2R,3S)-3-methylmalate:NAD+ oxidoreductase | D-erythro-3-Methylmalate + NAD+ => 2-Oxobutanoate + CO2 + NADH | cytosol | - | 469598.5.3860.peg | -
(S)-2-Aceto-2-hydroxybutanoate pyruvate-lyase (carboxylating) | 2-Oxobutanoate + Hydroxy ethyl Thiamin diphosphate <=> (S)-2-Aceto-2-hydroxybutanoate + Thiamine diphosphate | cytosol | 2.2.1.6 | 469598.5.3581_7.peg or 469598.5.3864_6.peg or 469598.5.3865_7.peg or 469598.5.4508_7.peg or 469598.5.4509_6.peg or 469598.5.4510_6.peg or 469598.5.4724_6.peg or 469598.5.4725_7.peg | -
(S)-2-Aceto-2-hydroxybutanoate isomerase | (S)-2-Aceto-2-hydroxybutanoate <=> (R)-3-Hydroxy-3-methyl-2-oxopentanoate | cytosol | 1.1.1.86, 5.4.99.3 | 469598.5.peg.4730 | -
(R)-2,3-Dihydroxy-3-methylpentanoate:NADP+ oxidoreductase | (R)-2,3-Dihydroxy-3-methylpentanoate + NADP+ <=> (R)-3-Hydroxy-3-methyl-2-oxopentanoate + H+ + NADPH | cytosol | 1.1.1.86 | 469598.5.peg.4730 | -
ketol-acid reductoisomerase (2-Acetolactate) | (S)-2-Aceto-2-hydroxybutanoate + H+ + NADPH <=> (R)-2,3-Dihydroxy-3-methylpentanoate + NADP+ | cytosol | 1.1.1.86 | 469598.5.4730.peg | -
Dihydroxy-acid dehydratase (2,3-dihydroxy-3-methylpentanoate) | (R)-2,3-Dihydroxy-3-methylpentanoate => 3-methyl-2-oxopentanoate + H2O | cytosol | 4.2.1.9 | 469598.5.3627.peg or 469598.5.4727.peg | -
pyruvatethiamin diphosphate acetaldehydetransferase | H+ + Pyruvate + Thiamine diphosphate => CO2 + Hydroxy ethyl Thiamin diphosphate | cytosol | 2.2.1.6 | 469598.5.peg.3581 or (469598.5.peg.3864 and 469598.5.peg.3865) or (469598.5.peg.4508 and 469598.5.peg.4509) or (469598.5.peg.4510 and 469598.5.peg.4724 and 469598.5.peg.4725) | -
2-Acetolactate pyruvate-lyase (carboxylating) | (S)-2-Acetolactate + Thiamine diphosphate <=> Hydroxy ethyl Thiamin diphosphate + Pyruvate | cytosol | 2.2.1.6 | 469598.5.3581_7.peg or 469598.5.3864_6.peg or 469598.5.3865_7.peg or 469598.5.4508_7.peg or 469598.5.4509_6.peg or 469598.5.4510_6.peg or 469598.5.4724_6.peg or 469598.5.4725_7.peg | -
Lipoamide synthase | S-Acetyldihydrolipoamide + Thiamine diphosphate => Hydroxy ethyl Thiamin diphosphate + lipoamide | cytosol | 1.2.4.1 | 469598.5.peg.3903 | -
3-isopropylmalate dehydrogenase (EC 1.1.1.85) | 3-Carboxy-2-hydroxy-4-methylpentanoate + NAD+ <=> 3-Carboxy-4-methyl-2-oxopentanoate + H+ + NADH | cytosol | 1.1.1.85 | 469598.5.3860.peg | -
2-Oxo-4-methyl-3-carboxypentanoate decarboxylation | 3-Carboxy-4-methyl-2-oxopentanoate + H+ => 4-methyl-2-oxopentanoate + CO2 | cytosol | 1.1.1.85 | - | -
3-isopropylmalate dehydratase | 3-Carboxy-2-hydroxy-4-methylpentanoate <=> 2-Isopropylmaleate + H2O | cytosol | 4.2.1.33 | 469598.5.3858_16.peg or 469598.5.3859_15.peg | -
2-isopropylmalate hydratase | 2-Isopropylmaleate + H2O <=> 3-Carboxy-3-hydroxy-4-methylpentanoate | cytosol | 4.2.1.33 | 469598.5.3858_16.peg or 469598.5.3859_15.peg | -
ketol-acid reductoisomerase (2,3-dihydroxy-3-methylbutanoate) | (R)-2,3-Dihydroxy-3-methylbutanoate + NADP+ <=> (S)-2-Acetolactate + H+ + NADPH | cytosol | 1.1.1.86 | 469598.5.4730.peg | -
(S)-2-Acetolactate isomerase | (S)-2-Acetolactate <=> 2-Oxo-3-hydroxyisovalerate | cytosol | 5.4.99.3, 1.1.1.86 | 469598.5.4730.peg | -
ketol-acid reductoisomerase (2,3-dihydroxy-3-methylbutanoate) | (R)-2,3-Dihydroxy-3-methylbutanoate + NADP+ <=> 2-Oxo-3-hydroxyisovalerate + H+ + NADPH | cytosol | 1.1.1.86 | 469598.5.4730.peg | -
2-Methylacetyl-CoA thiolase | 2-methylacetoacetyl-CoA(4-) + CoA => Acetyl-CoA + Propanoyl-CoA | cytosol | 2.3.1.16 | 469598.5.peg.1653 or 469598.5.peg.2937 or 469598.5.peg.4823 | -
methylmalonate-semialdehyde dehydrogenase (propanol) | CoA + NAD+ + Propanal => H+ + NADH + Propanoyl-CoA | cytosol | 1.2.1.27 | 469598.5.peg.4021 | -